MapMan bin: Chromatin organisation > nucleosome remodeling > other chromatin remodeling activities > SMARCAL1-like group
Species: Marchantia polymorpha
Database: MapMan bin assignment (PLAZA 5.0)
Identifier: 12.4.8.4
Parent bin: Chromatin organisation > nucleosome remodeling > other chromatin remodeling activities
Child terms with annotated genes: Chromatin organisation > nucleosome remodeling > other chromatin remodeling activities > SMARCAL1-like group > chromatin remodeling factor (SMARCAL1) (1)

Chromatin organisation > nucleosome remodeling > other chromatin remodeling activities > SMARCAL1-like group > chromatin remodeling factor (SMARCAL1) (1):
Mapoly0113s0030
